Cell cycle organisation > mitosis and meiosis > chromatin condensation > condensin I complex > component CAP-H
Utricularia gibba, MapMan bin assignment (PLAZA 5.0)

Identifier: 13.3.1.2.3
Parent bin: Cell cycle organisation > mitosis and meiosis > chromatin condensation > condensin I complex

Genes assigned to this bin (1):
- unitig_60.g25819
